Carbohydrate-active enzymes of one genome, by CAZy family (locus or protein name [GenBank protein]).
Glycoside Hydrolases (GH) in 106 proteins; GlycosylTransferases (GT) in 26 proteins; Polysaccharide Lyases (PL) in 1 proteins; Carbohydrate Esterases (CE) in 7 proteins; Auxiliary Activitys (AA) in 1 proteins; Carbohydrate-Binding Modules (CBM) in 18 proteins

GH1
  CO692_05140 [ATF71524.1]
  CO692_04315 [ATF71366.1]
  CO692_07425 [ATF71917.1]
  CO692_12090 [ATF72769.1]
  CO692_11995 [ATF72753.1]
  CO692_02390 [ATF71006.1]
  CO692_12765 [ATF72895.1]
  CO692_01645 [ATF70867.1]
  CO692_03920 [ATF71289.1]
  CO692_01420 [ATF70825.1]
  CO692_08810 [ATF72174.1]
  CO692_17420 [ATF73750.1]
  CO692_12175 [ATF72784.1]
  CO692_04520 (LacG) [ATF71406.1]
  CO692_12170 [ATF72783.1]
  CO692_06960 [ATF71836.1]
  CO692_00895 (LacG) [ATF70720.1]
  CO692_01520 [ATF70844.1]
  CO692_02040 [ATF70941.1]
  CO692_08390 [ATF72091.1]
  CO692_08850 [ATF72182.1]
  CO692_05160 [ATF71528.1]
GH2
  CO692_04675 [ATF71437.1]
GH3
  CO692_02170 [ATF70964.1]
  CO692_06825 [ATF71810.1]
  CO692_09710 [ATF72349.1]
  CO692_11900 [ATF72735.1]
  CO692_05165 [ATF71529.1]
GH4
  CO692_17425 [ATF73751.1]
  CO692_05780 [ATF71644.1]
  CO692_14635 [ATF73836.1]
GH8
  CO692_11905 [ATF72736.1]
GH13
  CO692_00755 [ATF70698.1]
  CO692_16675 [ATF73609.1]
GH20
  CO692_05205 [ATF71536.1]
  CO692_05225 [ATF71540.1]
GH23
  CO692_07360 [ATF73797.1]
  CO692_13175 [ATF72955.1]
GH27
  CO692_10270 [ATF72455.1]
GH28
  CO692_03870 [ATF71280.1]
  CO692_03860 (fragment) [ATF71279.1]
  CO692_14730 [ATF73250.1]
GH29
  CO692_10105 [ATF72424.1]
  CO692_04260 [ATF71355.1]
  CO692_05190 [ATF71534.1]
  CO692_05215 [ATF71538.1]
GH31
  CO692_04300 [ATF71363.1]
GH32
  CO692_07225 [ATF71886.1]
  CO692_02655 [ATF71057.1]
GH35
  CO692_17315 [ATF73729.1]
  CO692_09085 [ATF72227.1]
GH36
  CO692_02500 [ATF71027.1]
  CO692_02010 [ATF70935.1]
  CO692_00660 [ATF70681.1]
  CO692_07445 [ATF71920.1]
GH38
  CO692_05170 [ATF71530.1]
  CO692_11730 [ATF72705.1]
  CO692_02400 [ATF71008.1]
GH39
  CO692_11845 [ATF72725.1]
GH42
  CO692_13060 [ATF72932.1]
  CO692_02495 [ATF71026.1]
  CO692_17320 [ATF73730.1]
  CO692_02300 [ATF70990.1]
GH43
  CO692_04670 [ATF71436.1]
  CO692_10265 [ATF72454.1]
  CO692_10250 [ATF72451.1]
  CO692_10245 [ATF72450.1]
  CO692_11850 [ATF72726.1]
GH43+CBM91
  CO692_11830 [ATF72722.1]
  CO692_04295 [ATF71362.1]
  CO692_07245 [ATF71890.1]
  CO692_11920 [ATF72739.1]
  CO692_14750 [ATF73254.1]
  CO692_04350 [ATF71373.1]
GH51
  CO692_10390 [ATF72479.1]
  CO692_10255 [ATF72452.1]
GH53+CBM61
  CO692_04505 [ATF71403.1]
GH65
  CO692_05805 [ATF71649.1]
  CO692_08270 [ATF72069.1]
GH66
  CO692_00750 [ATF70697.1]
GH67
  CO692_07270 [ATF73792.1]
  CO692_11825 [ATF72721.1]
GH73
  CO692_09595 [ATF72326.1]
  CO692_14865 [ATF73274.1]
GH73+CBM50
  CO692_01910 [ATF70915.1]
  CO692_15860 [ATF73459.1]
  CO692_08475 [ATF72108.1]
GH73+CBM50+CBM50+CBM50+CBM50+CBM50
  CO692_06235 [ATF71726.1]
GH85+CBM32
  CO692_10295 [ATF72460.1]
GH88
  CO692_09080 [ATF72226.1]
GH92
  CO692_02415 [ATF71011.1]
GH94
  CO692_09715 [ATF72350.1]
GH105
  CO692_03910 [ATF71287.1]
  CO692_14725 [ATF73249.1]
GH113
  CO692_07470 [ATF71924.1]
GH125
  CO692_02405 [ATF71009.1]
GH127
  CO692_10280 [ATF72457.1]
GH140
  CO692_08380 [ATF72089.1]
GH154
  CO692_09070 [ATF72224.1]
GH170
  CO692_09910 [ATF72385.1]
  CO692_15780 [ATF73443.1]
  CO692_01495 [ATF70839.1]
  CO692_14160 [ATF73144.1]
GT2
  CO692_12080 [ATF72767.1]
  CO692_06765 [ATF71799.1]
  CO692_03220 [ATF71164.1]
  CO692_08970 [ATF72205.1]
  CO692_13835 [ATF73084.1]
  CO692_03215 [ATF71163.1]
GT4
  CO692_13795 [ATF73076.1]
  CO692_01820 [ATF70898.1]
  CO692_17120 [ATF73693.1]
  CO692_17115 [ATF73692.1]
  CO692_01835 [ATF70901.1]
  CO692_01840 [ATF70902.1]
  CO692_01845 [ATF70903.1]
GT5
  CO692_14100 [ATF73134.1]
GT8
  CO692_06595 [ATF71767.1]
GT26
  CO692_13785 [ATF73826.1]
GT28
  CO692_12390 (MurG) [ATF72825.1]
GT32
  CO692_03665 [ATF71246.1]
GT35
  CO692_14105 [ATF73135.1]
GT51
  CO692_15890 [ATF73465.1]
  CO692_06185 [ATF71716.1]
  CO692_01010 [ATF70746.1]
GT119
  CO692_16635 [ATF73602.1]
  CO692_15545 [ATF73399.1]
  CO692_05550 [ATF71604.1]
  CO692_15550 [ATF73400.1]
PL26
  CO692_03840 [ATF71275.1]
CE4
  CO692_07925 [ATF72002.1]
  CO692_01770 [ATF70888.1]
CE7
  CO692_09700 [ATF72347.1]
  CO692_07430 [ATF71918.1]
CE8
  CO692_14740 [ATF73252.1]
CE9
  CO692_14820 (NagA) [ATF73266.1]
CE12
  CO692_14680 [ATF73241.1]
AA10+CBM12
  CO692_07115 [ATF71864.1]
CBM34+GH13
  CO692_04630 [ATF71428.1]
CBM48+GH13
  CO692_14085 [ATF73131.1]
  CO692_08340 (PulA) [ATF72082.1]
CBM50
  CO692_11090 [ATF72603.1]
  CO692_04200 [ATF71345.1]

Together, these records describe Enterococcus gallinarum FDAARGOS_375.